Organism: Brassica rapa
Source: MapMan bin assignment (PLAZA 5.0)

Genes assigned to this bin (4):
BraA04t18758Z, BraA03t11649Z, BraA05t19378Z, BraA09t40634Z

MapMan bin: Cytoskeleton organisation > cytoskeleton-plasma membrane-cell wall interface > microtubule - plasma membrane linkage regulator (IQD13)
Identifier: 20.6.2
Parent bin: Cytoskeleton organisation > cytoskeleton-plasma membrane-cell wall interface
